L-proline degradation into L-glutamate in Legionella londiniensis

Class: Amino-acid degradation. Proteins placed by automatic annotation (unreviewed entries).

Sub-pathway: L-glutamate from L-proline
Step 2 of 2: L-glutamate gamma-semialdehyde dehydrogenase (EC 1.2.1.88); proline dehydrogenase (EC 1.5.5.2). Genes: putA (Llon_1210, A0A0W0VLZ2)
  L-glutamate 5-semialdehyde + NAD(+) + H2O = L-glutamate + NADH + 2 H(+) [RHEA:30235]
  L-proline + a quinone = (S)-1-pyrroline-5-carboxylate + a quinol + H(+) [RHEA:23784]
